MapMan bin: Solute transport > primary active transport > ABC superfamily > ABC1 family > subfamily ABCB transporter
Species: Solanum lycopersicum
Database: MapMan bin assignment (MapMan store resource 539)
Identifier: 24.1.3.1.1
Parent bin: Solute transport > primary active transport > ABC superfamily > ABC1 family

Genes assigned to this bin (25):
- Solyc04g010310
- ABCB16 (ABC transporter B family member 16)
- ABCB12 (ABC transporter B family member 12)
- ABCB9 (ABC transporter B family member 9)
- ABCB21 (ABC transporter B family member 21)
- ABCB8 (ABC transporter B family member 8)
- ABCB11 (ABC transporter B family member 11)
- ABCB2 (ABC transporter B family member 2)
- ABCB25 (ABC transporter B family member 25)
- ABCB6 (ABC transporter B family member 6)
- ABCB24 (ABC transporter B family member 24)
- MDR1 (ABC transporter B family member 4)
- Solyc05g013890
- Solyc11g067310
- Solyc11g067300
- ABCB5 (ABC transporter B family member 5)
- ABCB3 (ABC transporter B family member 3)
- ABCB14 (ABC transporter B family member 14)
- ABCB1 (ABC transporter B family member 1)
- ABCB13 (ABC transporter B family member 13)
- Solyc06g072960
- Solyc03g122070
- Solyc12g098870
- Solyc03g026310
- Solyc12g070270
